MapMan bin: Protein biosynthesis > organelle translation machineries > plastidial ribosome > large subunit proteome > psRPL29 component
Species: Arabidopsis thaliana
Database: MapMan bin assignment (Mercator4 X4, Ensembl Plants 39)
Identifier: 17.6.2.1.25
Parent bin: Protein biosynthesis > organelle translation machineries > plastidial ribosome > large subunit proteome

Genes assigned to this bin (1):
- AT5G65220 (Ribosomal L29 family protein)
